Organism: Thermococcus barossii. Proteins placed by automatic annotation (unreviewed entries).

Sub-pathway: 5-phospho-alpha-D-ribose 1-diphosphate from D-ribose 5-phosphate (route I)
Step 1 of 1: ribose-phosphate diphosphokinase (EC 2.7.6.1). Genes: prs (A3L01_07745, A0A2Z2MHS8)
  D-ribose 5-phosphate + ATP = 5-phospho-alpha-D-ribose 1-diphosphate + AMP + H(+) [RHEA:15609]

Pathway: 5-phospho-alpha-D-ribose 1-diphosphate biosynthesis (metabolic intermediate biosynthesis) in Thermococcus barossii.
